Phosphatidylglycerol biosynthesis in Lophiostoma macrostomum CBS 122681

Class: Phospholipid metabolism. Proteins placed by automatic annotation (unreviewed entries).

Sub-pathway: phosphatidylglycerol from CDP-diacylglycerol
Step 1 of 2: CDP-diacylglycerol--glycerol-3-phosphate 1-phosphatidyltransferase (EC 2.7.8.5). Genes: K491DRAFT_706630 (A0A6A6SX45)
  a CDP-1,2-diacyl-sn-glycerol + sn-glycerol 3-phosphate = a 1,2-diacyl-sn-glycero-3-phospho-(1'-sn-glycero-3'-phosphate) + CMP + H(+) [RHEA:12593]
